Prephenate biosynthesis in Parazoarcus communis

Class: Metabolic intermediate biosynthesis. Proteins placed by automatic annotation (unreviewed entries).

Sub-pathway: prephenate from chorismate
Step 1 of 1: chorismate mutase (EC 5.4.99.5); prephenate dehydratase (EC 4.2.1.51). Genes: pheA (CEW83_00540, A0A2U8GK65)
  chorismate = prephenate [RHEA:13897]
  prephenate + H(+) = 3-phenylpyruvate + CO2 + H2O [RHEA:21648]
